# RNA processing > RNA modification > N6-threonylcarbamoylation > KEOPS/EKC threonylcarbamoyl-AMP synthase complex > component PCC1

Organism: Medicago truncatula
Source: MapMan bin assignment (PLAZA 5.0)

Genes assigned to this bin (2):
- Medtr1g007870
- Medtr3g091850

Identifier: 16.5.2.2.4
Parent bin: RNA processing > RNA modification > N6-threonylcarbamoylation > KEOPS/EKC threonylcarbamoyl-AMP synthase complex
